Organism: Cyanobium gracile PCC 6307, genome GCF_000316515.1 (Cyanobacteriota); 10 of 11 orthologous groups of one pathway present.

- IlvA, Threonine deaminase (COG1171; EC 4.3.1.19): CYAGR_RS02910 (WP_015108270.1, 535 aa)
  L-threonine = 2-oxobutanoate + NH4(+)
- IlvB, Acetolactate synthase large subunit (COG0028; EC 2.2.1.6): CYAGR_RS00240 (WP_051017166.1, 597 aa)
  2 pyruvate + H(+) = (2S)-2-acetolactate + CO2
- IlvH, Acetolactate synthase small subunit (COG0440; EC 2.2.1.6): CYAGR_RS05515 (WP_015108799.1, 176 aa)
  2 pyruvate + H(+) = (2S)-2-acetolactate + CO2
- IlvC, Ketol-acid reductoisomerase (COG0059; EC 1.1.1.86): CYAGR_RS06425 (WP_015108984.1, 331 aa)
  (1) (2R)-2,3-dihydroxy-3-methylbutanoate + NADP(+) = (2S)-2-acetolactate + NADPH + H(+). (2) (2R,3R)-2,3-dihydroxy-3-methylpentanoate + NADP(+) = (S)-2-ethyl-2-hydroxy-3-oxobutanoate + NADPH + H(+)
- IlvD, Dihydroxyacid dehydratase (COG0129; EC 4.2.1.9): CYAGR_RS02410 (WP_015108173.1, 558 aa)
  (2R)-2,3-dihydroxy-3-methylbutanoate = 3-methyl-2-oxobutanoate + H2O
- LeuA, Isopropylmalate synthase (COG0119; EC 2.3.3.13): CYAGR_RS01425 (WP_015107979.1, 541 aa)
  3-methyl-2-oxobutanoate + acetyl-CoA + H2O = (2S)-2-isopropylmalate + CoA + H(+)
- LeuC, 3-isopropylmalate dehydratase large subunit (COG0065; EC 4.2.1.33): CYAGR_RS09735 (WP_015109635.1, 480 aa)
  (2R,3S)-3-isopropylmalate = (2S)-2-isopropylmalate
- LeuD, 3-isopropylmalate dehydratase small subunit (COG0066; EC 4.2.1.33): CYAGR_RS09730 (WP_015109634.1, 210 aa)
  (2R,3S)-3-isopropylmalate = (2S)-2-isopropylmalate
- IlvE, Branched-chain amino acid aminotransferase (COG0115; EC 2.6.1.42): CYAGR_RS02610 (WP_015108211.1, 305 aa), CYAGR_RS11920 (WP_015110075.1, 289 aa)
  L-leucine + 2-oxoglutarate = 4-methyl-2-oxopentanoate + L-glutamate
- AspB, Alanine aminotransferase (COG0436; EC 2.6.1.2): CYAGR_RS03190 (WP_015108327.1, 392 aa), CYAGR_RS04945 (WP_015108685.1, 390 aa), CYAGR_RS08845 (WP_015109460.1, 408 aa), CYAGR_RS11625 (WP_015110014.1, 396 aa), CYAGR_RS15080 (WP_015110708.1, 403 aa)
  L-alanine + 2-oxoglutarate = pyruvate + L-glutamate
Not found in this genome: TyrB (COG1448)

Pathway or system: Isoleucine, leucine, valine biosynthesis.
